Bacterial chemotaxis - Pseudodesulfovibrio profundus
KEGG pathway pprf02030
Organism: Pseudodesulfovibrio profundus (Prokaryotes > Bacteria > Thermodesulfobacteriota > Pseudodesulfovibrio)
Derived from the reference map by orthology, which does not show that the pathway is active here.
Class: Cellular Processes > Cell motility

Chemotaxis is the process by which cells sense chemical gradients in their environment and then move towards more favorable conditions. In chemotaxis, events at the receptors control autophosphorylation of the CheA histidine kinase, and the phosphohistidine is the substrate for the response regulator CheY, which catalyzes the transfer of the phosphoryl group to a conserved aspartate. The resulting CheY-P can interact with the switch mechanism in the motor. This interaction causes a change in behavior, such as in direction or speed of rotation of flagella.

Interactions and regulation (reference wiring, genes placed by orthology):
- Key: -> activation, -| inhibition, => induced expression, =| repressed expression, --- binding, -+- dissociation, ..> indirect effect, -/- lost interaction, ... state change.
- DPRO_0914 [cheA]/DPRO_0984 [cheA]/DPRO_3929 [cheA] -> cheB (phosphorylation)
- cheB -> dcrA group (dcrA, DPRO_0890 [mcp], DPRO_1767 [mcp], DPRO_2913 [mcp], DPRO_3748 [mcp], DPRO_3800 [mcp]) (demethylation, inhibition)
- dcrA group -> DPRO_0914 [cheA]/DPRO_0984 [cheA]/DPRO_3929 [cheA]
- cheD -> dcrA group
- DPRO_0986 [cheR]/DPRO_1513 [cheR]/DPRO_1963 [cheR] -> dcrA group (methylation, inhibition)
- the complex of fliN + fliM + DPRO_3787 [fliG] ..> DPRO_0645 [motB]
- D-Ribose -> rbsB

Genes:
- DPRO_0986: Chemotaxis protein methyltransferase [K00575; EC 2.1.1.80]
- DPRO_1513: Chemotaxis protein methyltransferase [K00575; EC 2.1.1.80]
- DPRO_1963: Chemotaxis protein methyltransferase [K00575; EC 2.1.1.80]
- DPRO_3787: flagellar motor switch protein FliG [K02410]
- fliM (DPRO_0374): flagellar motor switch protein FliM [K02416]
- fliN (DPRO_1713): flagellar motor switch protein FliN [K02417]
- DPRO_0645: OmpA/MotB domain protein [K02557]
- DPRO_0890: Chemotaxis sensory transducer [K03406]
- DPRO_1767: conserved protein of unknown function [K03406]
- dcrA (DPRO_2572): Chemoreceptor protein A [K03406]
- DPRO_2913: Methyl-accepting chemotaxis sensory transducer [K03406]
- DPRO_3748: putative sensory transducer protein [K03406]
- DPRO_3800: Chemotaxis sensory transducer [K03406]
- DPRO_0914: CheA signal transduction histidine kinase [K03407; EC 2.7.13.3]
- DPRO_0984: CheA signal transduction histidine kinase [K03407; EC 2.7.13.3]
- DPRO_3929: putative CheA signal transduction histidine kinase [K03407; EC 2.7.13.3]
- DPRO_1474: chemotaxis protein CheX [K03409]
- cheD (DPRO_1547): putative chemoreceptor glutamine deamidase CheD [K03411; EC 3.5.1.44]
- cheD (DPRO_1755): putative chemoreceptor glutamine deamidase CheD [K03411; EC 3.5.1.44]
- cheB (DPRO_0913): fused chemotaxis regulator; protein-glutamate methylesterase in two-component regulatory system with CheA [K03412; EC 3.1.1.61, 3.5.1.44]
- cheB (DPRO_0988): fused chemotaxis regulator; protein-glutamate methylesterase in two-component regulatory system with CheA [K03412; EC 3.1.1.61, 3.5.1.44]
- DPRO_0807: chemotaxis protein CheZ [K03414]
- rbsB (DPRO_3430): ribose transport system substrate-binding protein [K10439]
